Transport in Bacillus badius SGD V 25
Subsystem of EMBL GEMs Bacillus badius SGD V 25, a genome-scale metabolic model of Bacillus badius SGD V 25. It holds 83 reactions and 95 genes.
The model file names no subsystems; reactions are grouped by the subsystem or pathway that their identifiers have in BiGG, VMH, KEGG or MetaCyc, so a group may be only a fragment of its pathway.

1. 2 Phosphoglycolate transport inout via proton symport
   H+ [extracellular space] + 2-Phosphoglycolate [extracellular space] ⇌ 2-Phosphoglycolate [cytosol] + H+ [cytosol]

2. 3  AMP transport inout via proton symport
   3'-AMP [extracellular space] + H+ [extracellular space] ⇌ H+ [cytosol] + 3'-AMP [cytosol]

3. 3  CMP transport in via proton symport
   3'-cmp [extracellular space] + H+ [extracellular space] ⇌ H+ [cytosol] + 3'-cmp [cytosol]

4. Guanosine 3  phsophate transport inout via proton symport
   3'-GMP [extracellular space] + H+ [extracellular space] ⇌ H+ [cytosol] + 3'-GMP [cytosol]

5. 3  UMP transport in via proton symport
   3'-UMP [extracellular space] + H+ [extracellular space] ⇌ H+ [cytosol] + 3'-UMP [cytosol]

6. L arabinitol transport via passive diffusion
   L Arabinitol [extracellular space] ⇌ L Arabinitol [cytosol]

7. L aspartate reversible transport via proton symport
   L-Aspartate [extracellular space] + H+ [extracellular space] ⇌ L-Aspartate [cytosol] + H+ [cytosol]
   Genes: WP_063384872.1

8. Calcium efflux  via ABC system, EC 3.6.3, 3.6.3.8
   ATP [cytosol] + Calcium [cytosol] + H2O [cytosol] → ADP [cytosol] + H+ [cytosol] + Phosphate [cytosol] + Calcium [extracellular space]
   Genes: B1A98_RS01630 [WP_063383481_1]

9. Calcium transport inout via proton antiporter
   Calcium [cytosol] + H+ [extracellular space] ⇌ H+ [cytosol] + Calcium [extracellular space]
   Genes: cax [WP_082821629_1]

10. Cadmium transport out via ABC system, EC 3.6.3.46
   ATP [cytosol] + Cadmium [cytosol] + H2O [cytosol] → ADP [cytosol] + H+ [cytosol] + Phosphate [cytosol] + Cadmium [extracellular space]
   Genes: B1A98_RS14400 [WP_063386179_1]

11. Cadminum transport out via antiport
   Cadmium [cytosol] + H+ [extracellular space] + Potassium [extracellular space] → H+ [cytosol] + Potassium [cytosol] + Cadmium [extracellular space]
   Genes: B1A98_RS00650 [WP_063384195_1]

12. Choline transport via ABC system
   ATP [cytosol] + H2O [cytosol] + Choline [extracellular space] → ADP [cytosol] + Choline [cytosol] + H+ [cytosol] + Phosphate [cytosol]
   Genes: B1A98_RS09805 [WP_063385003_1] and B1A98_RS09800 [WP_063385004_1]

13. Choline sulfate transport in via ABC system
   ATP [cytosol] + H2O [cytosol] + Choline sulfate [extracellular space] → ADP [cytosol] + H+ [cytosol] + Phosphate [cytosol] + Choline sulfate [cytosol]

14. Cobalt transport via ABC system
   ATP [cytosol] + H2O [cytosol] + Co2+ [extracellular space] → ADP [cytosol] + Co2+ [cytosol] + H+ [cytosol] + Phosphate [cytosol]
   Genes: (B1A98_RS09135 [WP_041096158_1] and B1A98_RS09145 [WP_063385108_1] and cbiQ [WP_063385109_1]) or (B1A98_RS17375 [WP_063384335_1] and B1A98_RS17370 [WP_063384336_1] and B1A98_RS17365 [WP_063384337_1])

15. L-carnitine transport via ABC system
   ATP [cytosol] + H2O [cytosol] + L-Carnitine [extracellular space] → ADP [cytosol] + L-Carnitine [cytosol] + H+ [cytosol] + Phosphate [cytosol]
   Genes: B1A98_RS09805 [WP_063385003_1] and B1A98_RS09800 [WP_063385004_1]

16. Chromate transport out via proton antiport
   H+ [extracellular space] + Chromate [cytosol] → H+ [cytosol] + Chromate [extracellular space]
   Genes: B1A98_RS07200 [WP_063384711_1] or B1A98_RS07195 [WP_063384712_1]

17. Cytosine transport in via proton symport
   Cytosine [extracellular space] + H+ [extracellular space] → Cytosine [cytosol] + H+ [cytosol]
   Genes: B1A98_RS15235 [WP_041098798_1] or B1A98_RS07940 [WP_063384600_1]

18. Copper export via ATPase, EC 3.6.3.4
   ATP [cytosol] + Cu2+ [cytosol] + H2O [cytosol] → ADP [cytosol] + H+ [cytosol] + Phosphate [cytosol] + Cu2+ [extracellular space]
   Genes: B1A98_RS00600 [WP_063384203_1]

19. Cytidine transport in via proton symport
   Cytidine [extracellular space] + H+ [extracellular space] → Cytidine [cytosol] + H+ [cytosol]
   Genes: B1A98_RS00965 [WP_063384148_1]

20. D-alanine transport via proton symport
   D-Alanine [extracellular space] + H+ [extracellular space] ⇌ D-Alanine [cytosol] + H+ [cytosol]
   Genes: WP_063383665.1 or B1A98_RS03265 [WP_063385781_1] or B1A98_RS14385 [WP_063386180_1] or B1A98_RS14370 [WP_063386181_1]

21. Dipeptide transport via ABC system  cgly
   ATP [cytosol] + H2O [cytosol] + Cys-Gly [extracellular space] → ADP [cytosol] + Cys-Gly [cytosol] + H+ [cytosol] + Phosphate [cytosol]
   Genes: B1A98_RS12640 [WP_041099218_1] and B1A98_RS12635 [WP_041099220_1] and B1A98_RS12645 [WP_063383924_1] and B1A98_RS20925 [WP_063386158_1]

22. D-serine transport via proton symport
   H+ [extracellular space] + D-Serine [extracellular space] ⇌ H+ [cytosol] + D-Serine [cytosol]
   Genes: B1A98_RS03265 [WP_063385781_1] or B1A98_RS14385 [WP_063386180_1]

23. Ethanolamine transport inout via proton symport
   Ethanolamine [extracellular space] + H+ [extracellular space] → Ethanolamine [cytosol] + H+ [cytosol]
   Genes: eutH [WP_041095261_1] or B1A98_RS04540 [WP_063385607_1]

24. Iron (II) transport via ABC system
   ATP [cytosol] + H2O [cytosol] + Fe2+ [extracellular space] → ADP [cytosol] + Fe2+ [cytosol] + H+ [cytosol] + Phosphate [cytosol]
   Genes: B1A98_RS16545 [WP_063384113_1] or feoB [WP_063385038_1] or obgE [WP_063385466_1] or (B1A98_RS16550 [WP_041101376_1] and B1A98_RS16545 [WP_063384113_1])

25. Ferric iron uptake, plasma membrane
   Fe3+ [extracellular space] → Fe3+ [cytosol]
   Genes: efeB [WP_041099350_1] and B1A98_RS00130 [WP_063384270_1] and efeO [WP_063384271_1]

26. Iron  III  dicitrate transport via ABC system
   ATP [cytosol] + H2O [cytosol] + 2 Citrate [extracellular space] + Fe3+ [extracellular space] → ADP [cytosol] + 2 Citrate [cytosol] + Fe3+ [cytosol] + H+ [cytosol] + Phosphate [cytosol]
   Genes: B1A98_RS00115 [WP_063384272_1] and B1A98_RS00110 [WP_063384273_1] and B1A98_RS00105 [WP_063384274_1]

27. Formate transport in via proton symport
   Formate [extracellular space] + H+ [extracellular space] → Formate [cytosol] + H+ [cytosol]
   Genes: B1A98_RS06300 [WP_063384833_1]

28. Fumarate reversible transport via symport
   Fumarate [extracellular space] + H+ [extracellular space] ⇌ Fumarate [cytosol] + H+ [cytosol]
   Genes: B1A98_RS13010 [WP_063383880_1]

29. D galactose transport in via proton symport
   D-Galactose [extracellular space] + H+ [extracellular space] → D-Galactose [cytosol] + H+ [cytosol]
   Genes: B1A98_RS08085 [WP_063384862_1]

30. Galactitol transport via PEP:Pyr PTS
   Phosphoenolpyruvate [cytosol] + Galactitol [extracellular space] → Galactitol 1-phosphate [cytosol] + Pyruvate [cytosol]

31. D-galacturonate transport via proton symport, reversible
   D-Galacturonate [extracellular space] + H+ [extracellular space] ⇌ D-Galacturonate [cytosol] + H+ [cytosol]
   Genes: B1A98_RS10495 [WP_063384898_1]

32. D-glucuronate transport via proton symport, reversible
   D-Glucuronate [extracellular space] + H+ [extracellular space] ⇌ D-Glucuronate [cytosol] + H+ [cytosol]
   Genes: B1A98_RS10495 [WP_063384898_1]

33. L-glutamate transport via ABC system, EC 3.6.3.21
   ATP [cytosol] + H2O [cytosol] + L-Glutamate [extracellular space] → ADP [cytosol] + L-Glutamate [cytosol] + H+ [cytosol] + Phosphate [cytosol]
   Genes: B1A98_RS00690 [WP_063384191_1] and B1A98_RS00685 [WP_063384296_1]

34. L glutamate transport via proton symport  reversible
   L-Glutamate [extracellular space] + H+ [extracellular space] ⇌ L-Glutamate [cytosol] + H+ [cytosol]
   Genes: gltS [WP_041094610_1] or B1A98_RS12365 [WP_041113827_1] or B1A98_RS13010 [WP_063383880_1] or WP_063384872.1

35. Na+/glutamate symport
   L-Glutamate [extracellular space] + Sodium [extracellular space] → L-Glutamate [cytosol] + Sodium [cytosol]
   Genes: B1A98_RS11345 [WP_041113885_1] or B1A98_RS13010 [WP_063383880_1]

36. Glycine betaine transport via ABC system
   ATP [cytosol] + H2O [cytosol] + Glycine betaine [extracellular space] → ADP [cytosol] + Glycine betaine [cytosol] + H+ [cytosol] + Phosphate [cytosol]
   Genes: B1A98_RS09805 [WP_063385003_1] and B1A98_RS09800 [WP_063385004_1]

37. Glycine betaine transport via proton symport, reversible
   Glycine betaine [extracellular space] + H+ [extracellular space] ⇌ Glycine betaine [cytosol] + H+ [cytosol]
   Genes: B1A98_RS02600 [WP_063383594_1] or B1A98_RS15680 [WP_063385210_1]

38. Hexadecanoate transport via proton symport
   H+ [periplasm] + Hexadecanoate (n-C16:0) [periplasm] → H+ [cytosol] + Hexadecanoate (n-C16:0) [cytosol]
   Genes: B1A98_RS08610 [WP_063384502_1]

39. Hexanesulfonate transport via ABC system
   ATP [cytosol] + H2O [cytosol] + Hexanesulfonate [extracellular space] → ADP [cytosol] + H+ [cytosol] + Phosphate [cytosol] + Hexanesulfonate [cytosol]

40. Mercury transport
   Hg2+ [extracellular space] ⇌ Hg2+ [cytosol]
   Genes: copZ [WP_063384204_1]

41. L histidine reversible transport via proton symport
   H+ [extracellular space] + L-Histidine [extracellular space] ⇌ H+ [cytosol] + L-Histidine [cytosol]
   Genes: B1A98_RS15610 [WP_063385198_1]

42. Indoleacetaldehyde transport  extracellular
   Indole 3 acetaldehyde [cytosol] ⇌ Indole 3 acetaldehyde [extracellular space]

43. L isoleucine reversible transport via proton symport
   H+ [extracellular space] + L-Isoleucine [extracellular space] ⇌ H+ [cytosol] + L-Isoleucine [cytosol]
   Genes: brnQ [WP_063384775_1]

44. Potassium ABC transporter, EC 3.6.3.12
   ATP [cytosol] + H2O [cytosol] + Potassium [extracellular space] → ADP [cytosol] + H+ [cytosol] + Potassium [cytosol] + Phosphate [cytosol]
   Genes: kdpA [WP_041114143_1] and kdpB [WP_063386165_1] and kdpC [WP_063386178_1]

45. Potassium transport via uniport (facilitated diffusion)
   Potassium [extracellular space] → Potassium [cytosol]
   Genes: B1A98_RS16705 [WP_063385327_1]

46. L leucine reversible transport via proton symport
   H+ [extracellular space] + L-Leucine [extracellular space] ⇌ H+ [cytosol] + L-Leucine [cytosol]
   Genes: brnQ [WP_063384775_1]

47. L LACt3
   L-Lactate [cytosol] + H+ [extracellular space] → H+ [cytosol] + L-Lactate [extracellular space]
   Genes: B1A98_RS15520 [WP_041114104_1]

48. L lysine transport out via proton antiport reversible
   L-Lysine [cytosol] + H+ [extracellular space] → H+ [cytosol] + L-Lysine [extracellular space]
   Genes: B1A98_RS07490 [WP_063384869_1] or B1A98_RS09630 [WP_063385035_1]

49. D malate transport in via proton symport
   H+ [extracellular space] + D-Malate [extracellular space] → H+ [cytosol] + D-Malate [cytosol]

50. Malate HNa lactate antiporter
   L-Lactate [cytosol] + Sodium [cytosol] + 2 H+ [extracellular space] + L-Malate [extracellular space] → 2 H+ [cytosol] + L-Malate [cytosol] + L-Lactate [extracellular space] + Sodium [extracellular space]
   Genes: nhaC [WP_041114121_1]

51. L malate reversible transport via proton symport
   H+ [extracellular space] + L-Malate [extracellular space] ⇌ H+ [cytosol] + L-Malate [cytosol]
   Genes: B1A98_RS13010 [WP_063383880_1]

52. MALTHPabc
   ATP [cytosol] + H2O [cytosol] + Maltoheptaose [extracellular space] → ADP [cytosol] + H+ [cytosol] + Maltoheptaose [cytosol] + Phosphate [cytosol]

53. L-methionine transport via ABC system
   ATP [cytosol] + H2O [cytosol] + L-Methionine [extracellular space] → ADP [cytosol] + H+ [cytosol] + L-Methionine [cytosol] + Phosphate [cytosol]
   Genes: B1A98_RS15830 [WP_063385235_1] and B1A98_RS15835 [WP_063385236_1] and B1A98_RS15840 [WP_063385237_1]

54. L methionine S oxide transport via ABC system
   ATP [cytosol] + H2O [cytosol] + L Methionine S oxide [extracellular space] → ADP [cytosol] + H+ [cytosol] + Phosphate [cytosol] + L Methionine S oxide [cytosol]
   Genes: B1A98_RS15830 [WP_063385235_1] and B1A98_RS15835 [WP_063385236_1] and B1A98_RS15840 [WP_063385237_1]

55. L methionine R oxide transport via ABC system
   ATP [cytosol] + H2O [cytosol] + L methionine R oxide [extracellular space] → ADP [cytosol] + H+ [cytosol] + Phosphate [cytosol] + L methionine R oxide [cytosol]
   Genes: B1A98_RS15830 [WP_063385235_1] and B1A98_RS15835 [WP_063385236_1] and B1A98_RS15840 [WP_063385237_1]

56. Magnesium transport in/out via permease (no H+)
   Magnesium [extracellular space] → Magnesium [cytosol]
   Genes: corA [WP_063383420_1] or B1A98_RS02680 [WP_063383606_1] or mgtE [WP_063386013_1]

57. Manganese transport via ABC system, EC 3.6.3.35
   ATP [cytosol] + H2O [cytosol] + Mn2+ [extracellular space] → ADP [cytosol] + H+ [cytosol] + Mn2+ [cytosol] + Phosphate [cytosol]
   Genes: B1A98_RS02925 [WP_063383639_1] or (B1A98_RS05020 [WP_041097266_1] and B1A98_RS05025 [WP_063385548_1])

58. Molybdate transport via ABC system, EC 3.6.3.29
   ATP [cytosol] + H2O [cytosol] + Molybdate [extracellular space] → ADP [cytosol] + H+ [cytosol] + Molybdate [cytosol] + Phosphate [cytosol]
   Genes: B1A98_RS10855 [WP_063385930_1] and modB [WP_063385931_1] and modA [WP_063385932_1]

59. Sodium proton antiporter (H:NA is 2)
   Sodium [cytosol] + 2 H+ [extracellular space] → 2 H+ [cytosol] + Sodium [extracellular space]
   Genes: B1A98_RS18080 [WP_063384410_1]

60. Nickel transport via ABC system, EC 3.6.3.24
   ATP [cytosol] + H2O [cytosol] + Nickel [extracellular space] → ADP [cytosol] + H+ [cytosol] + Nickel [cytosol] + Phosphate [cytosol]

61. Nitrate transport in via proton symport
   Nitrate [cytosol] + H+ [extracellular space] → H+ [cytosol] + Nitrate [extracellular space]

62. Octadecenoate transport via proton symport
   H+ [periplasm] + Octadecenoate (n-C18:1) [periplasm] → H+ [cytosol] + Octadecenoate (n-C18:1) [cytosol]

63. Phosphate transport via ABC system, EC 3.6.3.27
   ATP [cytosol] + H2O [cytosol] + Phosphate [extracellular space] → ADP [cytosol] + H+ [cytosol] + 2 Phosphate [cytosol]
   Genes: pstB [WP_041097238_1] and pstC [WP_041097240_1] and B1A98_RS04955 [WP_041097242_1] and pstA [WP_082028132_1]

64. Phosphate transport in/out via three Na+ symporter
   3 Sodium [extracellular space] + Phosphate [extracellular space] → 3 Sodium [cytosol] + Phosphate [cytosol]
   Genes: B1A98_RS04985 [WP_041097251_1]

65. L-proline transport via ABC system
   ATP [cytosol] + H2O [cytosol] + L-Proline [extracellular space] → ADP [cytosol] + H+ [cytosol] + Phosphate [cytosol] + L-Proline [cytosol]
   Genes: B1A98_RS09805 [WP_063385003_1] and B1A98_RS09800 [WP_063385004_1]

66. Raffinose transport in via proton symport
   H+ [extracellular space] + Raffinose [extracellular space] → H+ [cytosol] + Raffinose [cytosol]

67. Riboflavin transport in via proton symport
   H+ [extracellular space] + Riboflavin [extracellular space] → H+ [cytosol] + Riboflavin [cytosol]
   Genes: B1A98_RS04320 [WP_063385631_1]

68. L serine reversible transport via proton symport
   H+ [extracellular space] + L-Serine [extracellular space] ⇌ H+ [cytosol] + L-Serine [cytosol]
   Genes: B1A98_RS03265 [WP_063385781_1]

69. Sulfate transport in via proton symport
   H+ [extracellular space] + Sulfate [extracellular space] → H+ [cytosol] + Sulfate [cytosol]
   Genes: B1A98_RS09880 [WP_063384992_1]

70. Spermidine transport via ABC system, EC 3.6.3.31
   ATP [cytosol] + H2O [cytosol] + Spermidine [extracellular space] → ADP [cytosol] + H+ [cytosol] + Phosphate [cytosol] + Spermidine [cytosol]
   Genes: B1A98_RS11205 [WP_041113895_1] and B1A98_RS11195 [WP_063385983_1] and B1A98_RS11200 [WP_063385984_1] and B1A98_RS11210 [WP_063385985_1]

71. Sulfur diffusion
   Sulfur [extracellular space] ⇌ Sulfur [cytosol]
   Genes: none (spontaneous)

72. Tartrate/succinate antiporter
   Succinate [cytosol] + L-tartrate [extracellular space] ⇌ L-tartrate [cytosol] + Succinate [extracellular space]

73. Thymidine transport in via proton symport
   H+ [extracellular space] + Thymidine [extracellular space] → H+ [cytosol] + Thymidine [cytosol]
   Genes: B1A98_RS00965 [WP_063384148_1]

74. Thymine transport inout via proton symport
   H+ [extracellular space] + Thymine [extracellular space] ⇌ H+ [cytosol] + Thymine [cytosol]

75. L tryptophan reversible transport via proton symport
   H+ [extracellular space] + L-Tryptophan [extracellular space] ⇌ H+ [cytosol] + L-Tryptophan [cytosol]
   Genes: B1A98_RS12855 [WP_063383898_1]

76. Uracil transport in via proton symport
   H+ [extracellular space] + Uracil [extracellular space] → H+ [cytosol] + Uracil [cytosol]
   Genes: B1A98_RS00275 [WP_063384251_1] or uraA [WP_063384618_1]

77. Urate permease
   H+ [extracellular space] + Urate [extracellular space] ⇌ H+ [cytosol] + Urate [cytosol]
   Genes: B1A98_RS00565 [WP_063384208_1]

78. L valine reversible transport via proton symport
   H+ [extracellular space] + L-Valine [extracellular space] ⇌ H+ [cytosol] + L-Valine [cytosol]
   Genes: brnQ [WP_063384775_1]

79. Xanthine transport in via proton symport
   H+ [extracellular space] + Xanthine [extracellular space] → H+ [cytosol] + Xanthine [cytosol]
   Genes: B1A98_RS00565 [WP_063384208_1] or B1A98_RS03895 [WP_063385685_1]

80. D-ribose transport via ABC system, EC 3.6.3.17
   ATP [cytosol] + H2O [cytosol] + D-Ribose [extracellular space] → ADP [cytosol] + H+ [cytosol] + Phosphate [cytosol] + D-Ribose [cytosol]
   Genes: rbsD [WP_063386124_1] and B1A98_RS12280 [WP_063386125_1] and rbsC [WP_063386126_1] and rbsB [WP_063386127_1]

81. D ribose transport out via ABC system
   ATP [cytosol] + H2O [cytosol] + D-Ribose [cytosol] → ADP [cytosol] + H+ [cytosol] + Phosphate [cytosol] + D-Ribose [extracellular space]
   Genes: rbsD [WP_063386124_1] and B1A98_RS12280 [WP_063386125_1] and rbsC [WP_063386126_1] and rbsB [WP_063386127_1]

82. Zinc transport out via antiport
   Zinc [cytosol] + H+ [extracellular space] + Potassium [extracellular space] → H+ [cytosol] + Potassium [cytosol] + Zinc [extracellular space]
   Genes: B1A98_RS00650 [WP_063384195_1]

83. Zinc transport via ABC system, EC 3.6.3.5
   ATP [cytosol] + H2O [cytosol] + Zinc [extracellular space] → ADP [cytosol] + H+ [cytosol] + Phosphate [cytosol] + Zinc [cytosol]
   Genes: B1A98_RS02925 [WP_063383639_1] or (B1A98_RS05020 [WP_041097266_1] and B1A98_RS05025 [WP_063385548_1])

Genes: WP_063384872.1, B1A98_RS01630, cax, B1A98_RS14400, B1A98_RS00650, B1A98_RS09805, B1A98_RS09800, B1A98_RS09135, B1A98_RS09145, cbiQ, B1A98_RS17375, B1A98_RS17370, B1A98_RS17365, B1A98_RS07200, B1A98_RS07195, B1A98_RS15235, B1A98_RS07940, B1A98_RS00600, B1A98_RS00965, WP_063383665.1, B1A98_RS03265, B1A98_RS14385, B1A98_RS14370, B1A98_RS12640, B1A98_RS12635, B1A98_RS12645, B1A98_RS20925, eutH, B1A98_RS04540, B1A98_RS16545, feoB, obgE, B1A98_RS16550, efeB, B1A98_RS00130, efeO, B1A98_RS00115, B1A98_RS00110, B1A98_RS00105, B1A98_RS06300, B1A98_RS13010, B1A98_RS08085, B1A98_RS10495, B1A98_RS00690, B1A98_RS00685, gltS, B1A98_RS12365, B1A98_RS11345, B1A98_RS02600, B1A98_RS15680, B1A98_RS08610, copZ, B1A98_RS15610, brnQ, kdpA, kdpB, kdpC, B1A98_RS16705, B1A98_RS15520, B1A98_RS07490, B1A98_RS09630, nhaC, B1A98_RS15830, B1A98_RS15835, B1A98_RS15840, corA, B1A98_RS02680, mgtE, B1A98_RS02925, B1A98_RS05020, B1A98_RS05025, B1A98_RS10855, modB, modA, B1A98_RS18080, pstB, pstC, B1A98_RS04955, pstA, B1A98_RS04985, rbsD, B1A98_RS12280, rbsC, rbsB, B1A98_RS04320, B1A98_RS09880, B1A98_RS11205, B1A98_RS11195, B1A98_RS11200, B1A98_RS11210, B1A98_RS12855, B1A98_RS00275, uraA, B1A98_RS00565, B1A98_RS03895